Organism: Streptomyces calvus. Proteins placed by automatic annotation (unreviewed entries).

Sub-pathway: heme O from protoheme
Step 1 of 1: heme o synthase (EC 2.5.1.141). Genes: ctaB (CD934_25970, A0A514K1E2)
  heme b + (2E,6E)-farnesyl diphosphate + H2O = Fe(II)-heme o + diphosphate [RHEA:28070]

Pathway: heme O biosynthesis (porphyrin-containing compound metabolism) in Streptomyces calvus.
